Isoleucine, leucine, valine biosynthesis in Paeniglutamicibacter Y32M11

Genome GCF_019285735.1 (Actinomycetota); 10 of 11 orthologous groups present.

- IlvA, Threonine deaminase (COG1171; EC 4.3.1.19): KUF55_RS03780 (WP_132362007.1, 416 aa)
- IlvB, Acetolactate synthase large subunit (COG0028; EC 2.2.1.6): KUF55_RS00605 (WP_218817676.1, 553 aa), KUF55_RS02880 (WP_132362343.1, 561 aa), KUF55_RS08030 (WP_132363548.1, 574 aa), KUF55_RS08935 (WP_218818622.1, 623 aa), KUF55_RS10720 (WP_218816633.1, 625 aa), KUF55_RS13035 (WP_218816866.1, 558 aa), KUF55_RS14675 (WP_218817070.1, 546 aa)
- IlvH, Acetolactate synthase small subunit (COG0440; EC 2.2.1.6): KUF55_RS10715 (WP_132358147.1, 172 aa)
- IlvC, Ketol-acid reductoisomerase (COG0059; EC 1.1.1.86): KUF55_RS10710 (WP_218816632.1, 340 aa)
- IlvD, Dihydroxyacid dehydratase (COG0129; EC 4.2.1.9): KUF55_RS03450 (WP_132362122.1, 622 aa), KUF55_RS10725 (WP_132358151.1, 567 aa)
- LeuA, Isopropylmalate synthase (COG0119; EC 2.3.3.13): KUF55_RS08645 (WP_132363772.1, 579 aa), KUF55_RS17740 (WP_218817507.1, 335 aa), KUF55_RS18370 (WP_218817600.1, 320 aa)
- LeuC, 3-isopropylmalate dehydratase large subunit (COG0065; EC 4.2.1.33): KUF55_RS10500 (WP_168153452.1, 485 aa)
- LeuD, 3-isopropylmalate dehydratase small subunit (COG0066; EC 4.2.1.33): KUF55_RS10495 (WP_132358038.1, 200 aa)
- IlvE, Branched-chain amino acid aminotransferase (COG0115; EC 2.6.1.42): KUF55_RS10560 (WP_218816603.1, 364 aa), KUF55_RS13585 (WP_218818798.1, 291 aa)
- AspB, Alanine aminotransferase (COG0436; EC 2.6.1.2): KUF55_RS10440 (WP_218816588.1, 403 aa), KUF55_RS11840 (WP_218816754.1, 369 aa), KUF55_RS11960 (WP_218816774.1, 409 aa), KUF55_RS12440 (WP_132358717.1, 399 aa), KUF55_RS16070 (WP_218817265.1, 403 aa)
Not found in this genome: TyrB (COG1448)
